Base excision repair - Nautilia sp. PV-1
KEGG pathway nap03410
Organism: Nautilia sp. PV-1 (Prokaryotes > Bacteria > Campylobacterota > Nautilia)
Projected from a reference pathway through KEGG orthologs, so not all of it need apply to this organism.
Class: Genetic Information Processing > Replication and repair

[Genes]
- nth (C3L23_03235): endonuclease III [K10773; EC 3.2.2.-, 4.2.99.18]
- C3L23_02515: uracil-DNA glycosylase [K21929; EC 3.2.2.27]
- C3L23_01450: uracil-DNA glycosylase [K21929; EC 3.2.2.27]
- xth (C3L23_04230): exodeoxyribonuclease III [K01142; EC 3.1.11.2]
- C3L23_04670: deoxyribonuclease IV [K01151; EC 3.1.21.2]
- recJ (C3L23_01300): single-stranded-DNA-specific exonuclease RecJ [K07462; EC 3.1.-.-]
- C3L23_03140: DNA ligase (NAD(+)) LigA [K01972; EC 6.5.1.2]
